UMP biosynthesis via de novo pathway in Croceibacterium atlanticum

Class: Pyrimidine metabolism. Proteins placed by automatic annotation (unreviewed entries).

Sub-pathway: (S)-dihydroorotate from bicarbonate
Step 1 of 3: carbamoyl-phosphate synthase (glutamine-hydrolyzing) (EC 6.3.5.5); glutaminase (EC 3.5.1.2). Genes: carA (WYH_00422, A0A0F7KQV4)
  hydrogencarbonate + L-glutamine + 2 ATP + H2O = carbamoyl phosphate + L-glutamate + 2 ADP + phosphate + 2 H(+) [RHEA:18633]
  L-glutamine + H2O = L-glutamate + NH4(+) [RHEA:15889]
Step 1 of 3: carbamoyl-phosphate synthase (glutamine-hydrolyzing) (EC 6.3.5.5); carbamoyl-phosphate synthase (ammonia) (EC 6.3.4.16). Genes: carB (WYH_00424, A0A0F7KLS9)
  hydrogencarbonate + L-glutamine + 2 ATP + H2O = carbamoyl phosphate + L-glutamate + 2 ADP + phosphate + 2 H(+) [RHEA:18633]
  hydrogencarbonate + NH4(+) + 2 ATP = carbamoyl phosphate + 2 ADP + phosphate + 2 H(+) [RHEA:18029]
Step 2 of 3: aspartate carbamoyltransferase (EC 2.1.3.2). Genes: pyrB (WYH_01487, A0A0F7KTG0)
  carbamoyl phosphate + L-aspartate = N-carbamoyl-L-aspartate + phosphate + H(+) [RHEA:20013]
Step 3 of 3: dihydroorotase (EC 3.5.2.3). Genes: pyrC_1 (WYH_01260, A0A0F7KU40)
  (S)-dihydroorotate + H2O = N-carbamoyl-L-aspartate + H(+) [RHEA:24296]

Sub-pathway: orotate from (S)-dihydroorotate (quinone route)
Step 1 of 1: dihydroorotate dehydrogenase (quinone) (EC 1.3.5.2). Genes: pyrD (WYH_02263, A0A0F7KWW7)
  (S)-dihydroorotate + a quinone = orotate + a quinol [RHEA:30187]

Sub-pathway: UMP from orotate
Step 1 of 2: orotate phosphoribosyltransferase (EC 2.4.2.10). Genes: pyrE (WYH_01284, A0A0F7KRV1)
  orotidine 5'-phosphate + diphosphate = orotate + 5-phospho-alpha-D-ribose 1-diphosphate [RHEA:10380]
Step 2 of 2: orotidine-5'-phosphate decarboxylase (EC 4.1.1.23). Genes: pyrF (WYH_00192, A0A0F7KQ46)
  orotidine 5'-phosphate + H(+) = UMP + CO2 [RHEA:11596]
